A KEGG organism pathway
Organism: Pseudomonas fitomaticsae (Prokaryotes > Bacteria > other Gammaproteobacteria > Pseudomonas)
Derived from the reference map by orthology, which does not show that the pathway is active here.

[Reaction sequence 1]
Step 1: Pyruvate + Thiamin diphosphate => 2-(alpha-Hydroxyethyl)thiamine diphosphate. Pyruvate + Thiamin diphosphate <=> 2-(alpha-Hydroxyethyl)thiamine diphosphate + CO2 (R00014, EC 1.2.4.1). Catalysed by pyruvate dehydrogenase E1 component: aceE (KJY40_03310).
Step 2: 2-(alpha-Hydroxyethyl)thiamine diphosphate + Enzyme N6-(lipoyl)lysine <=> [Dihydrolipoyllysine-residue acetyltransferase] S-acetyldihydrolipoyllysine + Thiamin diphosphate (R03270, EC 1.2.4.1). Catalysed by pyruvate dehydrogenase E1 component: aceE.
Step 3: [Dihydrolipoyllysine-residue acetyltransferase] S-acetyldihydrolipoyllysine <=> Acetyl-CoA + Enzyme N6-(dihydrolipoyl)lysine. Acetyl-CoA + Enzyme N6-(dihydrolipoyl)lysine <=> CoA + [Dihydrolipoyllysine-residue acetyltransferase] S-acetyldihydrolipoyllysine (R02569, EC 2.3.1.12). Catalysed by pyruvate dehydrogenase E2 component (dihydrolipoyllysine-residue acetyltransferase): aceF (KJY40_03305).
- Alternative to steps 1-3: Pyruvate => Acetyl-CoA. Pyruvate + CoA + NAD+ <=> Acetyl-CoA + CO2 + NADH + H+ (R00209, EC 1.2.1.104). Catalysed by pyruvate dehydrogenase E1 component: aceE; dihydrolipoyl dehydrogenase: lpdA (KJY40_00765), lpdA (KJY40_09415), lpdA (KJY40_18060); pyruvate dehydrogenase E2 component (dihydrolipoyllysine-residue acetyltransferase): aceF.
Step 4: Enzyme N6-(dihydrolipoyl)lysine <=> Enzyme N6-(lipoyl)lysine. Enzyme N6-(dihydrolipoyl)lysine + NAD+ <=> Enzyme N6-(lipoyl)lysine + NADH + H+ (R07618, EC 1.8.1.4). Catalysed by dihydrolipoyl dehydrogenase: lpdA.

[Reaction sequence 2 (genes listed for only part of it)]
Step 1: Phosphoenolpyruvate => Oxaloacetate. Orthophosphate + Oxaloacetate <=> H2O + Phosphoenolpyruvate + CO2 (R00345, EC 4.1.1.31). Catalysed by phosphoenolpyruvate carboxylase: ppc (KJY40_06525).
Step 2: Oxaloacetate <=> (S)-Malate. Reaction R00343. No gene is listed for this step.
Step 3: (S)-Malate <=> Pyruvate + CO2. (S)-Malate + NADP+ <=> Pyruvate + CO2 + NADPH + H+ (R00216, EC 1.1.1.40). Catalysed by malate dehydrogenase (oxaloacetate-decarboxylating)(NADP+): KJY40_02985.
Step 4: Pyruvate <=> Phosphoenolpyruvate. Reaction R00206. No gene is listed for this step.

[Further reactions]
- Acetyl-CoA <=> Acetyl phosphate. Acetyl-CoA + Orthophosphate <=> CoA + Acetyl phosphate (R00230, EC 2.3.1.8). Catalysed by phosphate acetyltransferase: pta (KJY40_05550).
- Pyruvate <=> Phosphoenolpyruvate. ATP + Pyruvate + H2O <=> AMP + Phosphoenolpyruvate + Orthophosphate (R00199, EC 2.7.9.2). Catalysed by pyruvate, water dikinase: ppsA (KJY40_10210).
- Phosphoenolpyruvate => Pyruvate. ATP + Pyruvate <=> ADP + Phosphoenolpyruvate (R00200, EC 2.7.1.40). Catalysed by pyruvate kinase: pyk (KJY40_09300), pyk (KJY40_22150), pyk (KJY40_23875).
- Acetate <=> Acetyl adenylate. ATP + Acetate <=> Diphosphate + Acetyl adenylate (R00316, EC 6.2.1.1). Catalysed by acetyl-CoA synthetase: KJY40_15635, acs (KJY40_23075), acs (KJY40_25795).
- Acetyl adenylate <=> Acetyl-CoA. Acetyl adenylate + CoA <=> AMP + Acetyl-CoA (R00236, EC 6.2.1.1). Catalysed by acetyl-CoA synthetase: KJY40_15635, acs.
- Acetyl-CoA => Acetoacetyl-CoA. 2 Acetyl-CoA <=> CoA + Acetoacetyl-CoA (R00238, EC 2.3.1.9). Catalysed by acetyl-CoA C-acetyltransferase: KJY40_04370, KJY40_10045, KJY40_12190, KJY40_15625.
- Acetyl-CoA => (S)-Malate. (S)-Malate + CoA <=> Acetyl-CoA + H2O + Glyoxylate (R00472, EC 2.3.3.9). Catalysed by malate synthase: KJY40_27805.
- Pyruvate => Oxaloacetate. ATP + Pyruvate + HCO3- <=> ADP + Orthophosphate + Oxaloacetate (R00344, EC 6.4.1.1). Catalysed by pyruvate carboxylase subunit A: KJY40_00605; pyruvate carboxylase subunit B: oadA (KJY40_00600).
- Oxaloacetate => Pyruvate. Oxaloacetate <=> Pyruvate + CO2 (R00217, EC 4.1.1.112). Catalysed by oxaloacetate decarboxylase: KJY40_12085.
- Acetate <=> Acetyl-CoA. Succinyl-CoA + Acetate <=> Acetyl-CoA + Succinate (R10343, EC 2.8.3.18). Catalysed by succinyl-CoA:acetate CoA-transferase: KJY40_01530.
- Acetyl-CoA => Malonyl-CoA. ATP + Acetyl-CoA + HCO3- <=> ADP + Orthophosphate + Malonyl-CoA (R00742, EC 6.4.1.2). Catalysed by acetyl-CoA carboxylase, biotin carboxylase subunit: accC (KJY40_04170); acetyl-CoA carboxylase carboxyl transferase subunit alpha: KJY40_06765; acetyl-CoA carboxylase carboxyl transferase subunit beta: accD (KJY40_10890); acetyl-CoA carboxylase biotin carboxyl carrier protein: KJY40_04175.
- Acetyl-CoA => alpha-Isopropylmalate. alpha-Isopropylmalate + CoA <=> Acetyl-CoA + 3-Methyl-2-oxobutanoic acid + H2O (R01213, EC 2.3.3.13). Catalysed by 2-isopropylmalate synthase: leuA (KJY40_24620).
- (R)-Lactate => Pyruvate. (R)-Lactate + Acceptor <=> Pyruvate + Reduced acceptor (R00297, EC 1.1.99.6). Catalysed by D-lactate dehydrogenase: KJY40_04865.
- (R)-Lactate <=> Pyruvate. (R)-Lactate + NAD+ <=> Pyruvate + NADH + H+ (R00704, EC 1.1.1.28). Catalysed by D-lactate dehydrogenase: KJY40_22735.
- Oxaloacetate <=> Phosphoenolpyruvate. ATP + Oxaloacetate <=> ADP + Phosphoenolpyruvate + CO2 (R00341, EC 4.1.1.49). Catalysed by phosphoenolpyruvate carboxykinase (ATP): KJY40_02315.
- Phosphoenolpyruvate => Pyruvate. Nucleoside triphosphate + Pyruvate <=> NDP + Phosphoenolpyruvate (R02320, EC 2.7.1.40). Catalysed by pyruvate kinase: pyk.
- (S)-Malate <=> Fumarate. (S)-Malate <=> Fumarate + H2O (R01082, EC 4.2.1.2). Catalysed by fumarate hydratase, class I: KJY40_23895; fumarate hydratase, class II: KJY40_05395, KJY40_21120.
- (S)-Malate <=> Oxaloacetate. (S)-Malate + FAD <=> Oxaloacetate + FADH2 (R01257, EC 1.1.5.4). Catalysed by malate dehydrogenase (quinone): mqo (KJY40_12310), mqo (KJY40_25285).
- Ethanol <=> Acetaldehyde. Ethanol + NADP+ <=> Acetaldehyde + NADPH + H+ (R00746, EC 1.1.1.2). Catalysed by alcohol/geraniol dehydrogenase (NADP+): KJY40_13395; alcohol dehydrogenase (NADP+): KJY40_13160, KJY40_21545.
- Acetaldehyde <=> Acetyl-CoA. Acetaldehyde + CoA + NAD+ <=> Acetyl-CoA + NADH + H+ (R00228, EC 1.2.1.10). Catalysed by acetaldehyde dehydrogenase: KJY40_13675.
- Acetaldehyde <=> Acetate. Acetaldehyde + NAD+ + H2O <=> Acetate + NADH + H+ (R00710, EC 1.2.1.3). Catalysed by aldehyde dehydrogenase (NAD+): KJY40_13070; alcohol / (R,R)-butanediol / aldehyde dehydrogenase: KJY40_17520.
- Acetaldehyde <=> Acetate. Acetaldehyde + NADP+ + H2O <=> Acetate + NADPH + H+ (R00711, EC 1.2.1.-). Catalysed by aldehyde dehydrogenase: KJY40_26700.
- Ethanol <=> Acetaldehyde. Ethanol + NAD+ <=> Acetaldehyde + NADH + H+ (R00754, EC 1.1.1.1). Catalysed by S-(hydroxymethyl)glutathione dehydrogenase / alcohol dehydrogenase: KJY40_06805; alcohol dehydrogenase: yiaY (KJY40_07710); alcohol / (R,R)-butanediol / aldehyde dehydrogenase: KJY40_17520.
- (R)-S-Lactoylglutathione => (R)-Lactate. (R)-S-Lactoylglutathione + H2O <=> Glutathione + (R)-Lactate (R01736, EC 3.1.2.6). Catalysed by hydroxyacylglutathione hydrolase: gloB (KJY40_12750), KJY40_25185.
- (R)-Lactaldehyde <=> Methylglyoxal. (R)-Lactaldehyde + NAD+ <=> Methylglyoxal + NADH + H+ (R02527, EC 1.1.1.79). Catalysed by glyoxylate/hydroxypyruvate reductase: KJY40_20125.
- Methylglyoxal => Pyruvate. Methylglyoxal + NAD+ + H2O <=> Pyruvate + NADH + H+ (R00203, EC 1.2.1.22). Catalysed by lactaldehyde dehydrogenase / glycolaldehyde dehydrogenase: aldA (KJY40_17180).
- (S)-Lactaldehyde => (S)-Lactate. (S)-Lactaldehyde + NAD+ + H2O <=> (S)-Lactate + NADH + H+ (R01446, EC 1.2.1.22). Catalysed by lactaldehyde dehydrogenase / glycolaldehyde dehydrogenase: aldA.
- Methylglyoxal => (R)-Lactate. (R)-Lactate <=> Methylglyoxal + H2O (R09796, EC 4.2.1.130). Catalysed by D-lactate dehydratase / protein deglycase: hchA (KJY40_12995).
- (R)-S-Lactoylglutathione <=> Methylglyoxal. (R)-S-Lactoylglutathione <=> Glutathione + Methylglyoxal (R02530, EC 4.4.1.5). Catalysed by lactoylglutathione lyase: gloA (KJY40_15880).

[Other genes on the map]
- KJY40_05815: D-glycerate dehydrogenase [K00090; EC 1.1.1.79, 1.1.1.81, 1.1.1.215]
- KJY40_28870: fumarylacetoacetate hydrolase family protein [K29029; EC 5.3.2.2]

[Compounds on the reference map, across all species]
Pyruvate; Acetyl-CoA; Acetate; Oxaloacetate; Succinate; Formate; Thiamin diphosphate; Phosphoenolpyruvate; Malonyl-CoA; Acetaldehyde; Fumarate; (S)-Malate; (S)-Lactate; Acetyl phosphate; (R)-Lactate; Acetoacetyl-CoA; (S)-Lactaldehyde; Ethanol; Methylglyoxal; (R)-Lactaldehyde; (R)-2-Hydroxybutane-1,2,4-tricarboxylate; (R)-2-Ethylmalate; alpha-Isopropylmalate; Acetylenedicarboxylate; (R)-S-Lactoylglutathione; 2-Hydroxyethylenedicarboxylate; 2-(alpha-Hydroxyethyl)thiamine diphosphate; Acetyl adenylate; 2-Propylmalate; Enzyme N6-(lipoyl)lysine; Enzyme N6-(dihydrolipoyl)lysine; [Dihydrolipoyllysine-residue acetyltransferase] S-acetyldihydrolipoyllysine

The pathway described above: Pyruvate metabolism - Pseudomonas fitomaticsae
KEGG pathway pfit00620
Class: Metabolism > Carbohydrate metabolism

[Modules complete in this genome]
- Pyruvate oxidation, pyruvate => acetyl-CoA (M00307)

[Related pathways]
- Glycolysis / Gluconeogenesis; Citrate cycle (TCA cycle); Fatty acid biosynthesis; Alanine, aspartate and glutamate metabolism; Glycine, serine and threonine metabolism; Valine, leucine and isoleucine biosynthesis; Lysine biosynthesis; Glyoxylate and dicarboxylate metabolism; Propanoate metabolism; Butanoate metabolism; Nicotinate and nicotinamide metabolism
